Organism: Fragaria vesca
Source: MapMan bin assignment (PLAZA 5.0)

Genes assigned to this bin (1):
- FvH4_6g18360

MapMan bin: Nucleotide metabolism > purines > catabolism > NSH1-NSH2 nucleoside hydrolase heterodimer > component NSH1
Identifier: 6.1.5.3.1
Parent bin: Nucleotide metabolism > purines > catabolism > NSH1-NSH2 nucleoside hydrolase heterodimer
